Clusters of the STRING functional association network
Organism: Bradyrhizobium elkanii

N-acetyltransferase activity, and Cro/C1-type helix-turn-helix domain: KIU51484.1, KIU51424.1, KIU51425.1, KIU51426.1, KIU51433.1, mutM, KIU50894.1, KIU50629.1, KIU48379.1, rimJ, KIU47329.1, KIU47330.1, KIU47331.1, KIU45029.1, KIU44943.1, KIU44169.1, KIU44341.1, KIU42900.1, KIU42901.1, KIU42910.1, KIU43174.1, KIU43227.1
Mixed, incl. Phosphonate and phosphinate metabolism, and Cro/C1-type helix-turn-helix domain: KIU50629.1, KIU48379.1, KIU47329.1, KIU47330.1, KIU47331.1, KIU45029.1, KIU44943.1, KIU44341.1, KIU42900.1, KIU42901.1, KIU42910.1, KIU43174.1
Acetyltransferase (GNAT) domain, and Cupin domain: KIU50629.1, KIU45029.1, KIU44943.1, KIU44341.1, KIU42910.1
Mixed, incl. Spermine metabolic process, and Peptidyl-serine acetylation: KIU51433.1, mutM, KIU50894.1, rimJ, KIU44169.1, KIU43227.1
AhpC/TSA family, and Oxidoreductase activity, acting on a sulfur group of donors, disulfide as acceptor: KIU53546.1, KIU52758.1, KIU51085.1, trxA, msrA, KIU50104.1, KIU49138.1, KIU47693.1, KIU47706.1, KIU47219.1, KIU46927.1, KIU46750.1, KIU45749.1, msrA-2, msrB, KIU43128.1
Mixed, incl. Magnesium chelatase activity, and Predicted membrane protein (DUF2306): KIU52354.1, KIU52355.1, KIU48104.1, KIU47353.1, KIU47394.1, KIU47354.1, KIU44828.1, KIU43848.1
Mixed, incl. Thioredoxin, and ferredoxin-NADP+ reductase activity: KIU53546.1, trxA, KIU50104.1, KIU49138.1, KIU47706.1, KIU47219.1, KIU45749.1, KIU43128.1
Mixed, incl. CrcB-like protein, Camphor Resistance (CrcB), and Domain of unknown function DUF2147: crcB, KIU52239.1, KIU52240.1, KIU52241.1, KIU52242.1
Mostly uncharacterized, incl. Nitronate monooxygenase activity, and Calcineurin-like phosphoesterase domain, ApaH type: KIU52341.1, KIU52343.1, KIU51662.1, KIU51663.1, KIU51664.1, KIU51039.1, KIU50791.1, KIU48952.1, KIU48953.1, KIU48955.1, KIU49008.1, lipA1, KIU48267.1, KIU48030.1, KIU48042.1, KIU48061.1, KIU47592.1, KIU47600.1, KIU47789.1, KIU47790.1, KIU47225.1, KIU47228.1, KIU47229.1, KIU47230.1, KIU47233.1, KIU47234.1, KIU47373.1, KIU47292.1, KIU47382.1, KIU47293.1, KIU46804.1, lipB, KIU45853.1, KIU46018.1, KIU46020.1, KIU46021.1, KIU46080.1, KIU45352.1, KIU45354.1, KIU45540.1, KIU43112.1, KIU43114.1, KIU43116.1, KIU43117.1, ruvX, KIU43120.1, KIU43121.1, KIU43123.1, KIU43124.1, ddpX, KIU43127.1
Mixed, incl. Nitronate monooxygenase activity, and Calcineurin-like phosphoesterase domain, ApaH type: KIU52341.1, KIU52343.1, KIU51662.1, KIU51663.1, KIU51664.1, KIU51039.1, KIU50791.1, KIU48952.1, KIU48953.1, KIU48955.1, KIU49008.1, lipA1, KIU48267.1, KIU48061.1, KIU47592.1, KIU47600.1, KIU47789.1, KIU47790.1, KIU47225.1, KIU47228.1, KIU47229.1, KIU47230.1, KIU47233.1, KIU47234.1, KIU47373.1, KIU47292.1, KIU47382.1, KIU47293.1, KIU46804.1, lipB, KIU46018.1, KIU45352.1, KIU45354.1, KIU45540.1, KIU43112.1, KIU43114.1, KIU43116.1, KIU43117.1, ruvX, KIU43120.1, KIU43121.1
Mixed, incl. Nitronate monooxygenase activity, and Protein lipoylation: KIU51039.1, KIU49008.1, lipA1, KIU48267.1, KIU48061.1, KIU47600.1, KIU47789.1, KIU47790.1, KIU47225.1, KIU47228.1, KIU47229.1, KIU47230.1, KIU47233.1, lipB, KIU45352.1, KIU45354.1, KIU45540.1, KIU43112.1, KIU43114.1, KIU43116.1, KIU43117.1, ruvX, KIU43120.1, KIU43121.1
Mixed, incl. Nitronate monooxygenase activity, and Protein lipoylation: KIU51039.1, KIU49008.1, lipA1, KIU48267.1, KIU48061.1, KIU47600.1, KIU47789.1, KIU47790.1, KIU47225.1, KIU47228.1, KIU47229.1, KIU47230.1, KIU47233.1, lipB, KIU45352.1, KIU45354.1, KIU45540.1, KIU43116.1, KIU43117.1
Nitronate monooxygenase activity, and Protein lipoylation: KIU51039.1, KIU49008.1, lipA1, KIU48267.1, KIU47233.1, lipB, KIU45352.1, KIU45354.1, KIU45540.1, KIU43116.1, KIU43117.1
Nitronate monooxygenase activity: KIU51039.1, KIU49008.1, KIU47233.1, KIU43116.1, KIU43117.1
Mixed, incl. CHASE domain, and Membrane transport protein: KIU43112.1, KIU43114.1, ruvX, KIU43120.1, KIU43121.1
Mixed, incl. Calcineurin-like phosphoesterase domain, ApaH type, and DNA restriction-modification system: KIU52341.1, KIU52343.1, KIU51662.1, KIU51663.1, KIU51664.1, KIU50791.1, KIU48952.1, KIU48953.1, KIU48955.1, KIU47592.1, KIU47292.1, KIU47382.1, KIU47293.1, KIU46804.1, KIU46018.1
Mixed, incl. Calcineurin-like phosphoesterase domain, ApaH type, and Acyl-CoA thioester hydrolase YbgC/YbaW family: KIU48952.1, KIU48953.1, KIU48955.1, KIU47292.1, KIU47382.1, KIU47293.1, KIU46804.1, KIU46018.1
Mixed, incl. Putative inner membrane exporter, YdcZ , and DNA restriction-modification system: KIU52341.1, KIU51662.1, KIU51663.1, KIU51664.1, KIU47592.1
Mixed, incl. Adenylylsulfate kinase activity, and Dipeptidase activity: KIU48030.1, KIU48042.1, KIU45853.1, KIU43123.1, KIU43124.1, ddpX, KIU43127.1
Mixed, incl. Cytochrome complex assembly, and Respiratory electron transport chain: KIU53434.1, KIU53437.1, KIU53438.1, KIU53439.1, KIU53440.1, KIU53443.1, KIU52264.1, KIU52265.1, ccmA, KIU51468.1, ccmC, KIU51470.1, KIU51471.1, KIU51472.1, KIU51303.1, KIU51277.1, KIU51279.1, KIU51280.1, KIU51281.1, KIU51282.1, KIU51283.1, irr, fur-2, KIU48990.1, KIU48881.1, KIU48882.1, KIU48883.1, KIU48984.1, KIU49013.1, KIU48630.1, KIU47164.1, KIU46838.1, KIU46898.1, KIU46899.1, KIU46960.1, KIU46900.1, KIU46902.1, KIU46961.1, KIU46962.1, KIU45336.1, KIU45337.1, ccmE, KIU45339.1, KIU45340.1, KIU43968.1, KIU44225.1, KIU44226.1, KIU44227.1, KIU44343.1, KIU43086.1, KIU43626.1
Mixed, incl. Rubrerythrin, and Natural resistance-associated macrophage protein: KIU53434.1, KIU53437.1, KIU53438.1, KIU53439.1, KIU53440.1, KIU53443.1, KIU52264.1, KIU52265.1, KIU51303.1, KIU51277.1, KIU51279.1, KIU51280.1, KIU51281.1, KIU51282.1, KIU51283.1, irr, fur-2, KIU48984.1, KIU49013.1, KIU47164.1, KIU46838.1, KIU46898.1, KIU46899.1, KIU46960.1, KIU46900.1, KIU46902.1, KIU46961.1, KIU46962.1, KIU43626.1
Mixed, incl. Natural resistance-associated macrophage protein, and Ferric-uptake regulator: KIU52264.1, KIU52265.1, KIU51303.1, KIU51277.1, KIU51279.1, KIU51280.1, KIU51281.1, KIU51282.1, KIU51283.1, irr, fur-2, KIU48984.1, KIU49013.1, KIU47164.1, KIU46898.1, KIU46899.1, KIU46960.1, KIU46900.1, KIU46902.1, KIU46961.1, KIU46962.1, KIU43626.1
Mixed, incl. Ferric-uptake regulator, and MgtC/SapB/SrpB/YhiD family: KIU51303.1, KIU51277.1, KIU51279.1, KIU51280.1, KIU51281.1, KIU51282.1, KIU51283.1, irr, fur-2, KIU47164.1, KIU43626.1
Mixed, incl. ABC transporter, BtuC-like, and Zinc chaperone CobW-like, C-terminal: KIU51279.1, KIU51280.1, KIU51281.1, KIU51282.1, KIU51283.1
Oxidoreductase activity, acting on a sulfur group of donors, disulfide as acceptor, and Copper chaperone SCO1/SenC: KIU52758.1, KIU51085.1, msrA, KIU47693.1, KIU46927.1, KIU46750.1, msrA-2, msrB
Mixed, incl. NRAMP family, and Dimerisation domain of Zinc Transporter: KIU46898.1, KIU46899.1, KIU46960.1, KIU46900.1, KIU46902.1, KIU46961.1, KIU46962.1
Prokaryotic cytochrome b561, and Manganese ion homeostasis: KIU53434.1, KIU53437.1, KIU53438.1, KIU53440.1, KIU53443.1
Cytochrome complex assembly, and Aerobic electron transport chain: ccmA, KIU51468.1, ccmC, KIU51470.1, KIU51471.1, KIU51472.1, KIU48990.1, KIU48881.1, KIU48882.1, KIU48883.1, KIU48630.1, KIU45336.1, KIU45337.1, ccmE, KIU45339.1, KIU45340.1, KIU43968.1, KIU44225.1, KIU44226.1, KIU44227.1, KIU44343.1, KIU43086.1
Cytochrome complex assembly: ccmA, KIU51468.1, ccmC, KIU51470.1, KIU51471.1, KIU51472.1, KIU45337.1, ccmE, KIU45339.1, KIU45340.1
Cytochrome complex assembly: KIU51471.1, KIU45337.1, ccmE, KIU45339.1, KIU45340.1
Aerobic electron transport chain, and Cytochrome C biogenesis protein transmembrane region: KIU48990.1, KIU48881.1, KIU48882.1, KIU48883.1, KIU44225.1, KIU44226.1, KIU44227.1, KIU44343.1
Mixed, incl. Sigma-70 region 2 , and Chloride transport: KIU53272.1, KIU52454.1, KIU52455.1, KIU52376.1, KIU51785.1, KIU51043.1, KIU49803.1, KIU49804.1, KIU49322.1, KIU49323.1, carQ, KIU48906.1, KIU48994.1, KIU48704.1, KIU48387.1, KIU47113.1, KIU47114.1, KIU47115.1, KIU46475.1, prtI, KIU46417.1, KIU45748.1, KIU45856.1, KIU45857.1, KIU45914.1, KIU45207.1, KIU45208.1, KIU45209.1, KIU45210.1, KIU45211.1, KIU45238.1, KIU45239.1, KIU45005.1, KIU44932.1, KIU43892.1, KIU44209.1, KIU44238.1, KIU44239.1, KIU42842.1, KIU42843.1, KIU42844.1, KIU43534.1, KIU42845.1, KIU42846.1, KIU43535.1, KIU43577.1, KIU43360.1, KIU43420.1, KIU43494.1
Mixed, incl. RNA polymerase sigma-70 like, and Cyclopropane-fatty-acyl-phospholipid synthase activity: KIU53272.1, KIU52454.1, KIU52455.1, KIU52376.1, KIU51785.1, carQ, KIU48704.1, KIU48387.1, KIU47113.1, KIU47114.1, KIU47115.1, prtI, KIU46417.1, KIU45748.1, KIU45914.1, KIU45238.1, KIU45239.1, KIU45005.1, KIU43892.1, KIU44238.1, KIU44239.1, KIU42842.1, KIU42843.1, KIU42844.1, KIU43534.1, KIU42845.1, KIU42846.1, KIU43535.1
Mixed, incl. RNA polymerase sigma-70 like, and Sigma factor antagonist activity: KIU53272.1, KIU52454.1, KIU52455.1, KIU52376.1, carQ, KIU48704.1, KIU48387.1, prtI, KIU46417.1, KIU45238.1, KIU45239.1, KIU45005.1, KIU43892.1, KIU44238.1, KIU44239.1
RNA polymerase sigma-70 like, and Sigma-70, region 4: carQ, KIU48704.1, prtI, KIU46417.1, KIU45238.1, KIU45239.1
Mixed, incl. RNA polymerase sigma factor 70, ECF, conserved site, and TonB dependent receptor: KIU53272.1, KIU52376.1, KIU48387.1, KIU45005.1, KIU43892.1
Mixed, incl. Putative zinc-finger, and Cyclopropane-fatty-acyl-phospholipid synthase activity: KIU42843.1, KIU42844.1, KIU43534.1, KIU42845.1, KIU42846.1, KIU43535.1
Mixed, incl. Chloride transport, and Bacterial protein of unknown function (DUF899): KIU51043.1, KIU49803.1, KIU49804.1, KIU48906.1, KIU48994.1, KIU46475.1, KIU45856.1, KIU45857.1, KIU45207.1, KIU45208.1, KIU45209.1, KIU45210.1, KIU45211.1, KIU44932.1, KIU44209.1, KIU43577.1, KIU43360.1, KIU43420.1, KIU43494.1
Mixed, incl. Bacterial protein of unknown function (DUF899), and Photosynthesis: KIU46475.1, KIU45856.1, KIU45857.1, KIU45207.1, KIU45208.1, KIU45209.1, KIU45210.1, KIU45211.1, KIU44932.1, KIU44209.1, KIU43577.1, KIU43420.1, KIU43494.1
Mixed, incl. Protein deacylation, and Response to superoxide: KIU52990.1, sodF, KIU50320.1, KIU50413.1, KIU50130.1, KIU49549.1, KIU49550.1, KIU49623.1, KIU49624.1, cobB, KIU46917.1, KIU45804.1, KIU45806.1, KIU45358.1, KIU45359.1, KIU43126.1
